Glycolysis in Burkholderia ambifaria AMMD

Class: Carbohydrate degradation. Proteins placed by automatic annotation (unreviewed entries).

Sub-pathway: D-glyceraldehyde 3-phosphate and glycerone phosphate from D-glucose
Step 2 of 4: glucose-6-phosphate isomerase (EC 5.3.1.9). Genes: pgi (Bamb_1905, Q0BEG2)
  alpha-D-glucose 6-phosphate = beta-D-fructose 6-phosphate [RHEA:11816]
Step 4 of 4: fructose-bisphosphate aldolase (EC 4.1.2.13). Genes: Bamb_2673 (Q0BC94)
  beta-D-fructose 1,6-bisphosphate = D-glyceraldehyde 3-phosphate + dihydroxyacetone phosphate [RHEA:14729]

Sub-pathway: D-glyceraldehyde 3-phosphate from glycerone phosphate
Step 1 of 1: triose-phosphate isomerase (EC 5.3.1.1). Genes: tpiA (Bamb_2289, Q0BDC8)
  D-glyceraldehyde 3-phosphate = dihydroxyacetone phosphate [RHEA:18585]

Sub-pathway: pyruvate from D-glyceraldehyde 3-phosphate
Step 2 of 5: phosphoglycerate kinase (EC 2.7.2.3). Genes: pgk (Bamb_2675, Q0BC92)
  (2R)-3-phosphoglycerate + ATP = (2R)-3-phospho-glyceroyl phosphate + ADP [RHEA:14801]
Step 5 of 5: pyruvate kinase (EC 2.7.1.40). Genes: Bamb_2674 (Q0BC93)
  pyruvate + ATP = phosphoenolpyruvate + ADP + H(+) [RHEA:18157]
